Semaphorin interactions

Organism: Danio rerio
Source: Reactome R-DRE-373755

Inferred computationally, by protein orthology, from the curated human pathway; names of forms and residue numbers follow that pathway's proteins.

Part of: Axon guidance
Sub-pathways:
- Sema4D in semaphorin signaling
- CRMPs in Sema3A signaling
- Other semaphorin interactions
- Sema3A PAK dependent Axon repulsion

PMID: 18374575, 12471249, 12593985, 16939971, 18269210

Participating genes (sub-pathways included) (36): E7F898, F1Q7U0, F1QU86, arhgap35a, arhgef11, arhgef12a, cdk5, cdk5r1b, dpysl3, dpysl5a, erbb2, fynb, gsk3bb, hsp90aa1.2, hsp90ab1, limk1a, met, nrp1a, pak2a, plxna1b, plxna2, plxna3, plxna4, plxnb3, plxnd1, rac1a, rhoaa, rhoac, rhocb, rnd1b, rock2a, rras, sema3ab, sema3e, sema4e, sema5a